Acetyl-CoA biosynthesis in Volvox africanus

Class: Metabolic intermediate biosynthesis. Proteins placed by automatic annotation (unreviewed entries).

Sub-pathway: acetyl-CoA from acetate
Step 1 of 2: acetate kinase (EC 2.7.2.1). Genes: Vafri_19392 (A0A8J4F9M6)
  acetate + ATP = acetyl phosphate + ADP [RHEA:11352]
